CoA synthesis in Moraxella canis CCUG 8415A 8415T1
Subsystem of AGORA2 Moraxella canis CCUG 8415A 8415T1, a genome-scale metabolic model of Moraxella canis CCUG 8415A 8415T1, version 2.01. It holds 10 reactions and 7 genes.
Reactions are grouped by the subsystem they have in other AGORA2 strains.

1. acyl-carrier protein synthase, EC 2.7.8.7
   apoprotein + CoA → acyl carrier protein + H+ + adenosine 3,5-bismonophosphate(4-)  (cytoplasm)
   MetaNetX MNXR81542

2. 3-methyl-2-oxobutanoate hydroxymethyltransferase, EC 2.1.2.11
   3-methyl-2-oxobutanoate + H2O + 5,10-Methylenetetrahydrofolate → 2-Dehydropantoate + 5,6,7,8-Tetrahydrofolate  (cytoplasm)
   Genes: B0180_RS05160
   MetaNetX MNXR3626

3. 2 dehydropantoate 2 reductase, EC 1.1.1.169
   2-Dehydropantoate + H+ + NADPH ⇌ NADP+ + (R)-Pantoate  (cytoplasm)
   Genes: B0180_RS08770
   MetaNetX MNXR1788

4. pantothenate synthase, EC 6.3.2.1
   beta-alanine + ATP + (R)-Pantoate → AMP + H+ + (R)-Pantothenate + Diphosphate  (cytoplasm)
   Genes: B0180_RS05165
   MetaNetX MNXR4088

5. Pantothenate Kinase, EC 2.7.1.33
   ATP + (R)-Pantothenate → D-4-Phosphopantothenate + ADP + H+  (cytoplasm)
   Genes: B0180_RS09230
   Rhea 16376; KEGG R03018; MetaNetX MNXR103050

6. Phosphopantothenate-Cysteine Ligase, EC 6.3.2.-, 6.3.2.5
   D-4-Phosphopantothenate + ATP + L-cysteine → N-((R)-4-Phosphopantothenoyl)-L-cysteine + AMP + H+ + Diphosphate  (cytoplasm)
   Genes: B0180_RS02635
   Rhea 25159; KEGG R04230; MetaNetX MNXR103120

7. Phosphopantothenoylcysteine Decarboxylase, EC 4.1.1.36
   N-((R)-4-Phosphopantothenoyl)-L-cysteine + H+ → CO2 + Pantetheine 4-phosphate  (cytoplasm)
   Genes: B0180_RS02635 and B0180_RS02635
   Rhea 16796; KEGG R03269; MetaNetX MNXR103098

8. Phosphopantetheine Adenylyltransferase (Ec 2.7.7.3)
   ATP + H+ + Pantetheine 4-phosphate → Dephospho-CoA + Diphosphate  (cytoplasm)
   Genes: B0180_RS05935
   MetaNetX MNXR4514

9. Dephospho Coenzyme A Kinase, EC 2.7.1.24
   ATP + Dephospho-CoA → ADP + CoA + H+  (cytoplasm)
   Genes: B0180_RS04595
   Rhea 18248; KEGG R00130; MetaNetX MNXR97762

10. (R)-4-Phosphopantothenate:L-Cysteine Ligase Ec:6.3.2.5
   D-4-Phosphopantothenate + CTP + L-cysteine → N-((R)-4-Phosphopantothenoyl)-L-cysteine + CMP + H+ + Diphosphate  (cytoplasm)
   Genes: B0180_RS02635
   MetaNetX MNXR4400

Genes: B0180_RS04595, B0180_RS08770, B0180_RS05160, B0180_RS05165, B0180_RS09230, B0180_RS02635, B0180_RS05935